7-cyano-7-deazaguanine biosynthesis in Methanofollis formosanus

Class: Purine metabolism. Proteins placed by automatic annotation (unreviewed entries).

Member: 7-carboxy-7-deazaguanine synthase (EC 4.3.99.3). Genes: queE (E2N92_06975, A0A8G1A272)
  6-carboxy-5,6,7,8-tetrahydropterin + H(+) = 7-carboxy-7-carbaguanine + NH4(+) [RHEA:27974]
Member: 7-cyano-7-deazaguanine synthase (EC 6.3.4.20). Genes: queC (E2N92_06980, A0A8G1A2G2)
  7-carboxy-7-carbaguanine + NH4(+) + 2 ATP = 7-cyano-7-carbaguanine + 2 AMP + 2 diphosphate + 2 H(+) [RHEA:27982]
